Fatty acids biosynthesis in Hydrogenibacillus N12

Genome GCF_019645935.1 (Bacilli); 14 of 15 orthologous groups present.

- AccA, Acetyl-CoA carboxylase alpha subunit (COG0825; EC 6.4.1.2): K2M58_RS10270 (WP_220677469.1, 375 aa)
  hydrogencarbonate + acetyl-CoA + ATP = malonyl-CoA + ADP + phosphate + H(+)
- AccB, Biotin carboxyl carrier protein (COG0511): K2M58_RS06685 (WP_220676914.1, 176 aa)
- AccD, Acetyl-CoA carboxylase beta subunit (COG0777; EC 6.4.1.2): K2M58_RS10275 (WP_082718174.1, 283 aa)
  hydrogencarbonate + acetyl-CoA + ATP = malonyl-CoA + ADP + phosphate + H(+)
- FabD, Malonyl CoA-acyl carrier protein transacylase (COG0331; EC 2.3.1.39): K2M58_RS02610 (WP_220678162.1, 321 aa)
  holo-[ACP] + malonyl-CoA = malonyl-[ACP] + CoA
- FabH, 3-oxoacyl-[acyl-carrier-protein] synthase III (COG0332; EC 2.3.1.41;EC 2.3.1.180): K2M58_RS02605 (WP_220678161.1, 350 aa), K2M58_RS07330 (WP_220677021.1, 346 aa), K2M58_RS07370 (WP_220677027.1, 374 aa)
  a fatty acyl-[ACP] + malonyl-[ACP] + H(+) = a 3-oxoacyl-[ACP] + holo-[ACP] + CO2; malonyl-[ACP] + acetyl-CoA + H(+) = 3-oxobutanoyl-[ACP] + CO2 + CoA
- FabG, 3-oxoacyl-[acyl-carrier-protein] reductase (COG1028; EC 1.1.1.100): K2M58_RS02615 (WP_220678163.1, 257 aa), K2M58_RS03160 (WP_220678250.1, 250 aa), K2M58_RS03480 (WP_220678302.1, 256 aa), K2M58_RS04190 (WP_220678413.1, 241 aa), K2M58_RS04715 (WP_066198354.1, 255 aa), K2M58_RS04805 (WP_220678503.1, 255 aa), K2M58_RS04820 (WP_220678506.1, 266 aa), K2M58_RS07305 (WP_252393412.1, 262 aa), K2M58_RS08550 (WP_211258094.1, 273 aa), K2M58_RS09505 (WP_220678879.1, 257 aa), K2M58_RS09760 (WP_220677392.1, 251 aa), K2M58_RS10000 (WP_220677427.1, 247 aa), K2M58_RS10580 (WP_220677515.1, 255 aa)
  a (3R)-hydroxyacyl-[ACP] + NADP(+) = a 3-oxoacyl-[ACP] + NADPH + H(+)
- FabA, 3-hydroxymyristoyl/3-hydroxydecanoyl-[acyl carrier protein] dehydratase (COG0764; EC 4.2.1.59): K2M58_RS11945 (WP_220677724.1, 151 aa)
  a (3R)-hydroxyacyl-[ACP] = a (2E)-enoyl-[ACP] + H2O
- FabI, Enoyl-[acyl-carrier-protein] reductase (COG0623; EC 1.3.1.9): K2M58_RS02405 (WP_220678131.1, 257 aa)
  a 2,3-saturated acyl-[ACP] + NAD(+) = a (2E)-enoyl-[ACP] + NADH + H(+)
- FabB, 3-oxoacyl-[acyl-carrier-protein] synthase (COG0304; EC 2.3.1.41): K2M58_RS02625 (WP_220678165.1, 426 aa)
  a fatty acyl-[ACP] + malonyl-[ACP] + H(+) = a 3-oxoacyl-[ACP] + holo-[ACP] + CO2
- PaaJ, Acetyl-CoA acetyltransferase (COG0183; EC 2.3.1.9): K2M58_RS06245 (WP_220676855.1, 401 aa), K2M58_RS07190 (WP_252393411.1, 391 aa), K2M58_RS10860 (WP_220677551.1, 394 aa), K2M58_RS12205 (WP_220677759.1, 397 aa)
  2 acetyl-CoA = acetoacetyl-CoA + CoA
- FadB, 3-hydroxyacyl-CoA dehydrogenase (COG1250; EC 1.1.1.35): K2M58_RS06250 (WP_220676856.1, 271 aa), K2M58_RS06255 (WP_066198265.1, 299 aa), K2M58_RS10865 (WP_220677552.1, 797 aa)
  a (3S)-3-hydroxyacyl-CoA + NAD(+) = a 3-oxoacyl-CoA + NADH + H(+)
- CaiD, Enoyl-CoA hydratase/carnithine racemase (COG1024; EC 4.2.1.17;EC 4.2.1.149): K2M58_RS06200 (WP_220678723.1, 254 aa), K2M58_RS06260 (WP_245637602.1, 263 aa), K2M58_RS06265 (WP_066198271.1, 258 aa), K2M58_RS09665 (WP_220677380.1, 383 aa), K2M58_RS09670 (WP_220678882.1, 260 aa), K2M58_RS10530 (WP_220677507.1, 266 aa), K2M58_RS10865 (WP_220677552.1, 797 aa)
  (1) a 4-saturated-(3S)-3-hydroxyacyl-CoA = a (3E)-enoyl-CoA + H2O. (2) a (3S)-3-hydroxyacyl-CoA = a (2E)-enoyl-CoA + H2O; (R)-carnitinyl-CoA = crotonobetainyl-CoA + H2O
- CaiA, Acyl-CoA dehydrogenase (COG1960; EC 1.3.99.-): K2M58_RS02275 (WP_220678109.1, 393 aa), K2M58_RS07240 (WP_220677005.1, 398 aa), K2M58_RS09910 (WP_220677415.1, 474 aa), K2M58_RS10855 (WP_220677550.1, 591 aa), K2M58_RS12900 (WP_220677383.1, 610 aa)
- AcpP, Acyl carrier protein (COG0236): K2M58_RS02620 (WP_273151512.1, 79 aa)
Not found in this genome: AccC (COG0439)
